reactive oxygen species degradation

Organism: Ricinus communis
Source: CastorbeanCyc enzyme list, placed on PMN pathways by enzyme name (computationally predicted pathway/genome database)

Steps:
[superoxide radicals degradation]
1. 2 superoxide + 2 H+ => hydrogen peroxide + dioxygen (EC 1.15.1.1; SUPEROX-DISMUT-RXN; location: periplasm (sensu Gram-negative Bacteria), cytosol)
   enzyme: superoxide dismutase, encoded by 29950.T000005, 30128.T000134, 29589.T000044, 30147.T000639, 29729.T000086, 29729.T000087, 29799.T000011, 33549.T000002
2. 2 hydrogen peroxide => 2 H2O + dioxygen (EC 1.11.1.6, 1.11.1.21; CATAL-RXN; location: periplasm (sensu Gram-negative Bacteria), cytosol)
   enzyme: catalase, encoded by 30170.T000776, 29830.T000055, 32615.T000001
3. hydrogen peroxide + Fe2+ => hydroxyl radical + OH- + Fe3+ (RXN-12540; spontaneous)
   follows step 1
4. 2 glutathione + hydrogen peroxide => glutathione disulfide + 2 H2O (EC 1.11.1.9; GLUTATHIONE-PEROXIDASE-RXN)
   enzyme: glutathione peroxidase, encoded by 28738.T000004, 29657.T000011, 30190.T000440, 30190.T000441, 29848.T000082
   follows step 1

Genes (16): 29950.T000005, 30128.T000134, 29589.T000044, 30147.T000639, 29729.T000086, 29729.T000087, 29799.T000011, 33549.T000002, 30170.T000776, 29830.T000055, 32615.T000001, 28738.T000004, 29657.T000011, 30190.T000440, 30190.T000441, 29848.T000082

Identifier: DETOX1-PWY-1
Synonyms: removal of superoxide radicals
Pathway class: Reactive Oxygen Species Degradation
Sub-pathways: superoxide radicals degradation
Evidence in the reference record: computational
